Organism: Ceratophyllum demersum
Source: MapMan bin assignment (PLAZA 5.0)

Genes assigned to this bin (3):
- CDE10G0875
- CDE10G1113
- CDE11G0381

MapMan bin: Cytoskeleton organisation > microfilament network > actin polymerisation > Arp2/3 actin polymerization initiation complex > component ArpC2
Identifier: 20.2.2.1.4
Parent bin: Cytoskeleton organisation > microfilament network > actin polymerisation > Arp2/3 actin polymerization initiation complex
